Ergosterol biosynthesis in Hypholoma sublateritium FD-334 SS-4

Class: Steroid metabolism. Proteins placed by automatic annotation (unreviewed entries).

Other members. Genes: HYPSUDRAFT_41753 (A0A0D2MDQ6)
